Severe drought

Organism: Cynara cardunculus var. scolymus
Source: Plant Reactome R-CCD-9928831

Inferred computationally, by protein orthology, from the curated rice pathway; names of forms and residue numbers follow that pathway's proteins.

Part of: Flowering under drought stress

Steps (the source gives no order; links and order are inferred where one step's product is used by another):

Reaction 1: Expression of RCN1
Outputs: Homologues of RCN1
Takes place in: nucleoplasm
Where:
  Homologues of RCN1 = any of Ccrd_012343, Ccrd_021678, Ccrd_026857
Followed by: step 2

Reaction 2: Translocation of RCN1
Inputs: Homologues of RCN1 [nucleoplasm]
Outputs: Homologues of RCN1 [cytosol]
Followed by: step 3

Reaction 3: Formation of RCN:14-3-3 tetramer
Inputs: 2 Ccrd_005632 + 2 Homologues of RCN1
Outputs: RCN:14-3-3 tetramer
Takes place in: cytosol
Where:
  RCN:14-3-3 tetramer = complex of 2 Ccrd_005632, 2 Homologues of RCN1
Followed by: step 4

Reaction 4: Translocation of RCN:14-3-3 tetramer
Inputs: RCN:14-3-3 tetramer [cytosol]
Outputs: RCN:14-3-3 tetramer [nucleoplasm]

Reaction 5: Expression of ABF1
Outputs: Homologues of ABF1
Takes place in: nucleoplasm
Where:
  Homologues of ABF1 = any of Ccrd_014429, Ccrd_010620

Members (6): Ccrd_005632, Ccrd_010620, Ccrd_012343, Ccrd_014429, Ccrd_021678, Ccrd_026857